One subsystem of 1802.11 (emmamglass/ProbioticsAndWomensHealth), a genome-scale metabolic model of Mycobacterium farcinogenes: 11 reactions and 38 genes.
The model file names no subsystems; reactions are grouped by the subsystem or pathway that their identifiers have in BiGG, VMH, KEGG or MetaCyc, so a group may be only a fragment of its pathway.
The model names genes by KEGG entries, such as mft:XA26_20340. These are probably homologs, not this organism's own genes.

- Demethylcitalopram + H2O + O2 => Citalopram aldehyde + H2O2 + Methanamine in the cytosol. Demethylcitalopram:Oxygen Oxidoreductase(Deaminating)(Flavin-Containing) (EC 1.4.3.4), encoded by mft:XA26_20340 or mmal:CKJ54_00815 or mft:XA26_34530 or myv:G155_16840 or micc:AUP74_02000 or miz:BAB75_21190 or mthn:4412656_02369.
- Citalopram + H2O + O2 <=> (CH3)2NH + H2O2 + Citalopram aldehyde in the cytosol. Citalopram:oxygen oxidoreductase(deaminating)(flavin-containing) (EC 1.4.3.4), encoded by mft:XA26_20340 or mmal:CKJ54_00815 or mft:XA26_34530 or myv:G155_16840 or micc:AUP74_02000 or miz:BAB75_21190 or mthn:4412656_02369.
- Didemethylcitalopram + H2O + O2 => NH3 + H2O2 + Citalopram aldehyde in the cytosol. Didemethylcitalopram:Oxygen Oxidoreductase(Deaminating)(Flavin-Containing) (EC 1.4.3.4), encoded by mft:XA26_20340 or mmal:CKJ54_00815 or mft:XA26_34530 or myv:G155_16840 or micc:AUP74_02000 or miz:BAB75_21190 or mthn:4412656_02369.
- 2-Phenyl-1,3-propanediol monocarbamate + NAD <=> 3-Carbamoyl-2-phenylpropionaldehyde + NADH + H+ in the cytosol. 2-phenyl-1,3-propanediol monocarbamate:NAD+ oxidoreductase (EC 1.1.1.1), encoded by mrh:MycrhN_5192 or mphl:MPHLCCUG_04232 or ppq:PPSQR21_025320 or mft:XA26_33660 or myv:G155_05085 or lbj:LBJ_2359 or rav:AAT18_15885 or bxe:Bxe_B2518 or bxe:Bxe_B2357 or bts:Btus_1061 or alo:CRK58325 or hya:HY04AAS1_1631 or mfj:MFLOJ_58300 or mft:XA26_38970 or msm:MSMEG_0127 or halr:EFA46_010005 or rrz:CS378_05535 or nah:F5544_23755 or reh:H16_B0517 or msm:MSMEG_3464 or msm:MSMEG_2048 or mdx:BTO20_35350 or msm:MSMEG_6616.
- H2O + NAD + 3-Carbamoyl-2-phenylpropionaldehyde <=> 3-Carbamoyl-2-phenylpropionic acid + NADH + 2 H+ in the cytosol. 3-carbamoyl-2-phenylpropionaldehyde:NAD+ oxidoreductase (EC 1.2.1.5), encoded by roa:Pd630_LPD05887.
- 4-Hydroxy-5-phenyltetrahydro-1,3-oxazin-2-one + NAD => 5-Phenyl-1,3-oxazinane-2,4-dione + NADH + H+ in the cytosol. 4-hydroxy-5-phenyltetrahydro-1,3-oxazin-2-one:NAD+ oxidoreductase (EC 1.1.1.1), encoded by mrh:MycrhN_5192 or mphl:MPHLCCUG_04232 or ppq:PPSQR21_025320 or mft:XA26_33660 or myv:G155_05085 or lbj:LBJ_2359 or rav:AAT18_15885 or bxe:Bxe_B2518 or bxe:Bxe_B2357 or bts:Btus_1061 or alo:CRK58325 or hya:HY04AAS1_1631 or mfj:MFLOJ_58300 or mft:XA26_38970 or msm:MSMEG_0127 or halr:EFA46_010005 or rrz:CS378_05535 or nah:F5544_23755 or reh:H16_B0517 or msm:MSMEG_3464 or msm:MSMEG_2048 or mdx:BTO20_35350 or msm:MSMEG_6616.
- Aldophosphamide + NADH + H+ <=> Alcophosphamide + NAD in the cytosol. alcophosphamide:NAD+ oxidoreductase (EC 1.1.1.1), encoded by mrh:MycrhN_5192 or mphl:MPHLCCUG_04232 or ppq:PPSQR21_025320 or mft:XA26_33660 or myv:G155_05085 or lbj:LBJ_2359 or rav:AAT18_15885 or bxe:Bxe_B2518 or bxe:Bxe_B2357 or bts:Btus_1061 or alo:CRK58325 or hya:HY04AAS1_1631 or mfj:MFLOJ_58300 or mft:XA26_38970 or msm:MSMEG_0127 or halr:EFA46_010005 or rrz:CS378_05535 or nah:F5544_23755 or reh:H16_B0517 or msm:MSMEG_3464 or msm:MSMEG_2048 or mdx:BTO20_35350 or msm:MSMEG_6616.
- Tamoxifen + NADPH + O2 <=> Tamoxifen N-oxide + H2O + NADP in the cytosol. tamoxifen,NADPH:oxygen oxidoreductase (N-oxide-forming) (EC 1.14.13.8), encoded by boz:DBV39_02505 or lbi:LEPBI_I0245.
- GSH + Aldophosphamide <=> 4-Glutathionyl cyclophosphamide + H2O in the cytosol. 4-Glutathionyl Cyclophosphamide Hydrolase (EC 2.5.1.18), encoded by abs:AZOBR_p1130155 or ccup:BKK81_23820 or bbt:BBta_6889 or syx:SynWH7803_1528 or app:CAP2UW1_3233.
- H2O + NAD + Aldophosphamide <=> Carboxyphosphamide + NADH + 2 H+ in the cytosol. carboxyphosphamide:NAD+ oxidoreductase (EC 1.2.1.5), encoded by roa:Pd630_LPD05887.
- H2O + NADP + Aldophosphamide <=> NADPH + 2 H+ + Carboxyphosphamide in the cytosol. carboxyphosphamide:NADP+ oxidoreductase (EC 1.2.1.5), encoded by roa:Pd630_LPD05887.

Genes: mft:XA26_20340, mmal:CKJ54_00815, mft:XA26_34530, myv:G155_16840, micc:AUP74_02000, miz:BAB75_21190, mthn:4412656_02369, mrh:MycrhN_5192, mphl:MPHLCCUG_04232, ppq:PPSQR21_025320, mft:XA26_33660, myv:G155_05085, lbj:LBJ_2359, rav:AAT18_15885, bxe:Bxe_B2518, bxe:Bxe_B2357, bts:Btus_1061, alo:CRK58325, hya:HY04AAS1_1631, mfj:MFLOJ_58300, mft:XA26_38970, msm:MSMEG_0127, halr:EFA46_010005, rrz:CS378_05535, nah:F5544_23755, reh:H16_B0517, msm:MSMEG_3464, msm:MSMEG_2048, mdx:BTO20_35350, msm:MSMEG_6616, boz:DBV39_02505, lbi:LEPBI_I0245, abs:AZOBR_p1130155, ccup:BKK81_23820, bbt:BBta_6889, syx:SynWH7803_1528, app:CAP2UW1_3233, roa:Pd630_LPD05887

Subsystem: Drug metabolism - cytochrome P450